Nitrate reduction (assimilation) in Penicillium oxalicum 114-2

Class: Nitrogen metabolism. Proteins placed by automatic annotation (unreviewed entries).

Member: nitrite reductase [NAD(P)H] (EC 1.7.1.4); nitrite reductase (NADH) (EC 1.7.1.15). Genes: PDE_00370 (S8AUB7)
  NH4(+) + 3 NAD(+) + 2 H2O = nitrite + 3 NADH + 5 H(+) [RHEA:24628]
  NH4(+) + 3 NADP(+) + 2 H2O = nitrite + 3 NADPH + 5 H(+) [RHEA:24632]
